Tryptophan metabolism - Gloeothece citriformis
KEGG pathway cyc00380
Organism: Gloeothece citriformis (Prokaryotes > Bacteria > Cyanobacteriota > Gloeothece)
The steps and any description are KEGG's general ones. This genome's genes are matched to them by orthology.
Class: Metabolism > Amino acid metabolism

Reactions
* Links L-Tryptophan and Indolepyruvate. L-Tryptophan + NAD+ + H2O <=> Indolepyruvate + Ammonia + NADH + H+ (R00675, EC 1.4.1.19). Catalysed by tryptophan dehydrogenase: PCC7424_2278.
* Indole-3-acetaldehyde => Indole-3-acetate. Indole-3-acetaldehyde + NAD+ + H2O <=> Indole-3-acetate + NADH + H+ (R02678, EC 1.2.1.3). Catalysed by aldehyde dehydrogenase (NAD+): PCC7424_0165, PCC7424_3759.
* 2-Oxoadipate => Glutaryl-CoA. 2-Oxoadipate + CoA + NAD+ <=> Glutaryl-CoA + CO2 + NADH + H+ (R01933, EC 1.2.1.-). Catalysed by dihydrolipoyl dehydrogenase: PCC7424_0247.
* Acetoacetyl-CoA => Acetyl-CoA. 2 Acetyl-CoA <=> CoA + Acetoacetyl-CoA (R00238, EC 2.3.1.9). Catalysed by acetyl-CoA C-acetyltransferase: PCC7424_0494.
* 5-Hydroxyindoleacetaldehyde => 5-Hydroxyindoleacetate. 5-Hydroxyindoleacetaldehyde + NAD+ + H2O <=> 5-Hydroxyindoleacetate + H+ + NADH (R04903, EC 1.2.1.3). Catalysed by aldehyde dehydrogenase (NAD+): PCC7424_0165, PCC7424_3759.
